Clusters of the STRING functional association network
Organism: Francisella endosymbiont

Catalytic activity, acting on DNA: ORM39096.1 (DNA polymerase III subunit alpha); ORM39125.1 (DNA polymerase III subunit delta); mutM (DNA-formamidopyrimidine glycosylase); uvrA (ABC-ATPase UvrA); A2G94_01310 (Hypothetical protein); dnaQ (Hypothetical protein); ORM39258.1 (Replicative DNA helicase); dnaG (DNA primase); uvrC (Excinuclease ABC subunit C); A2G94_01885 (Hypothetical protein); ORM39305.1 (Hypothetical protein); dnaA (Chromosomal replication initiator protein DnaA); ORM38817.1 (DNA polymerase III subunit beta); A2G94_02490 (MFS transporter); recA (DNA recombination/repair protein RecA); recX (RecX family transcriptional regulator); ORM38868.1 (Single-stranded DNA-binding protein); dnaX (DNA polymerase III subunit gamma/tau); ORM38898.1 (DNA polymerase III subunit delta); priA (Primosomal protein N); A2G94_03035 (Cytochrome C biogenesis protein cycl); ORM39005.1 (ATP-dependent DNA helicase RecG); topA (Type IV pili glycosylation protein); ruvB (Holliday junction DNA helicase RuvB); A2G94_04385 (Succinylglutamate desuccinylase); ruvA (Holliday junction ATP-dependent DNA helicase RuvA); ruvC (Crossover junction endodeoxyribonuclease RuvC); uvrB (Excinuclease ABC subunit B); ligA (Hypothetical protein); recD (Exodeoxyribonuclease V subunit alpha); recB (Exodeoxyribonuclease V subunit beta); recC (Hypothetical protein); ORM38528.1 (Recombination factor protein RarA); ung (Sugar-binding protein); polA (DNA polymerase I); uvrD (DNA-dependent helicase II); xerD (Site-specific tyrosine recombinase XerD); xerC (16S rRNA methyltransferase); coaE (dephospho-CoA kinase)
Catalytic activity, acting on DNA: ORM39096.1 (DNA polymerase III subunit alpha); ORM39125.1 (DNA polymerase III subunit delta); uvrA (ABC-ATPase UvrA); A2G94_01310 (Hypothetical protein); dnaQ (Hypothetical protein); ORM39258.1 (Replicative DNA helicase); dnaG (DNA primase); uvrC (Excinuclease ABC subunit C); A2G94_01885 (Hypothetical protein); ORM39305.1 (Hypothetical protein); dnaA (Chromosomal replication initiator protein DnaA); ORM38817.1 (DNA polymerase III subunit beta); A2G94_02490 (MFS transporter); recA (DNA recombination/repair protein RecA); recX (RecX family transcriptional regulator); ORM38868.1 (Single-stranded DNA-binding protein); dnaX (DNA polymerase III subunit gamma/tau); ORM38898.1 (DNA polymerase III subunit delta); priA (Primosomal protein N); A2G94_03035 (Cytochrome C biogenesis protein cycl); ORM39005.1 (ATP-dependent DNA helicase RecG); topA (Type IV pili glycosylation protein); ruvB (Holliday junction DNA helicase RuvB); ruvA (Holliday junction ATP-dependent DNA helicase RuvA); ruvC (Crossover junction endodeoxyribonuclease RuvC); uvrB (Excinuclease ABC subunit B); ligA (Hypothetical protein); recD (Exodeoxyribonuclease V subunit alpha); recB (Exodeoxyribonuclease V subunit beta); recC (Hypothetical protein); ORM38528.1 (Recombination factor protein RarA); uvrD (DNA-dependent helicase II); xerD (Site-specific tyrosine recombinase XerD); xerC (16S rRNA methyltransferase)
DNA replication: ORM39096.1 (DNA polymerase III subunit alpha); ORM39125.1 (DNA polymerase III subunit delta); A2G94_01310 (Hypothetical protein); dnaQ (Hypothetical protein); ORM39258.1 (Replicative DNA helicase); dnaG (DNA primase); A2G94_01885 (Hypothetical protein); ORM39305.1 (Hypothetical protein); ORM38817.1 (DNA polymerase III subunit beta); ORM38868.1 (Single-stranded DNA-binding protein); dnaX (DNA polymerase III subunit gamma/tau); ORM38898.1 (DNA polymerase III subunit delta); priA (Primosomal protein N); A2G94_03035 (Cytochrome C biogenesis protein cycl); ORM39005.1 (ATP-dependent DNA helicase RecG); topA (Type IV pili glycosylation protein); ligA (Hypothetical protein); ORM38528.1 (Recombination factor protein RarA); uvrD (DNA-dependent helicase II)
DNA polymerase activity, and Single-stranded DNA binding: ORM39096.1 (DNA polymerase III subunit alpha); ORM39125.1 (DNA polymerase III subunit delta); A2G94_01310 (Hypothetical protein); dnaQ (Hypothetical protein); ORM38817.1 (DNA polymerase III subunit beta); ORM38868.1 (Single-stranded DNA-binding protein); dnaX (DNA polymerase III subunit gamma/tau); ORM38898.1 (DNA polymerase III subunit delta); A2G94_03035 (Cytochrome C biogenesis protein cycl); topA (Type IV pili glycosylation protein); ligA (Hypothetical protein)
DNA polymerase activity: ORM39096.1 (DNA polymerase III subunit alpha); ORM39125.1 (DNA polymerase III subunit delta); dnaQ (Hypothetical protein); ORM38817.1 (DNA polymerase III subunit beta); ORM38898.1 (DNA polymerase III subunit delta)
DNA recombination, and DNA excision: uvrA (ABC-ATPase UvrA); uvrC (Excinuclease ABC subunit C); recA (DNA recombination/repair protein RecA); recX (RecX family transcriptional regulator); ruvB (Holliday junction DNA helicase RuvB); ruvA (Holliday junction ATP-dependent DNA helicase RuvA); ruvC (Crossover junction endodeoxyribonuclease RuvC); uvrB (Excinuclease ABC subunit B); recD (Exodeoxyribonuclease V subunit alpha); recB (Exodeoxyribonuclease V subunit beta); recC (Hypothetical protein); xerD (Site-specific tyrosine recombinase XerD); xerC (16S rRNA methyltransferase)
Endodeoxyribonuclease complex: uvrA (ABC-ATPase UvrA); uvrC (Excinuclease ABC subunit C); ruvB (Holliday junction DNA helicase RuvB); ruvA (Holliday junction ATP-dependent DNA helicase RuvA); ruvC (Crossover junction endodeoxyribonuclease RuvC); uvrB (Excinuclease ABC subunit B)
Recombinational repair, and Regulation of response to stimulus: recA (DNA recombination/repair protein RecA); recX (RecX family transcriptional regulator); recD (Exodeoxyribonuclease V subunit alpha); recB (Exodeoxyribonuclease V subunit beta); recC (Hypothetical protein)
Base excision repair: mutM (DNA-formamidopyrimidine glycosylase); A2G94_04385 (Succinylglutamate desuccinylase); ung (Sugar-binding protein); polA (DNA polymerase I); coaE (dephospho-CoA kinase)
Bacterial nucleoid, and Single-stranded DNA binding: recF (Hypothetical protein); ORM38732.1 (Nucleoid-associated protein); recR (Recombination protein RecR); ORM38754.1 (5-formyltetrahydrofolate cyclo-ligase); recO (DNA repair protein RecO)
Carbon metabolism, and Lactate metabolic process: A2G94_00185 (Glycogen-branching enzyme); glgC (Starch synthase); pckA (Phosphoenolpyruvate carboxykinase); sucD (Short-chain dehydrogenase); sucC (succinate--CoA ligase subunit beta); eno (Phosphopyruvate hydratase); gpmI (2,3-bisphosphoglycerate-independent phosphoglycerate mutase); pgi (Glucose-6-phosphate isomerase); mdh (Malate dehydrogenase); A2G94_02075 (Hypothetical protein); ORM38829.1 (Hypothetical protein); ORM38830.1 (Hypothetical protein); A2G94_02310 (Branched-chain amino acid aminotransferase); ackA (Acetate kinase); gabD (Phosphate acetyltransferase); A2G94_03050 (Hypothetical protein); fumC (DNA mismatch repair protein MutT); ORM39058.1 (Malic enzyme); A2G94_04630 (Aldehyde reductase); A2G94_04675 (Potassium channel protein); prs (Ribose-phosphate pyrophosphokinase); rpiA (Hypothetical protein); A2G94_05375 (Sugar transferase); A2G94_05875 (Alpha,alpha-trehalase); ORM38492.1 (Pyruvate kinase); pgk (Phosphoglycerate kinase); ORM38494.1 (Type I glyceraldehyde-3-phosphate dehydrogenase); ORM38495.1 (Transketolase); gloB (Hydroxyacylglutathione hydrolase); nadK (Hypothetical protein); fadE (Long-chain fatty acid--CoA ligase); ORM38567.1 (3-hydroxyacyl-CoA dehydrogenase); ORM38568.1 (acetyl-CoA acetyltransferase); ORM38595.1 (Dihydrolipoyl dehydrogenase); aceF (Pyruvate dehydrogenase complex dihydrolipoyllysine-residue acetyltrans); tpiA (Triose-phosphate isomerase); A2G94_06800 (Peroxidase); A2G94_07235 (Dihydrolipoamide dehydrogenase); aceE (Pyruvate dehydrogenase (acetyl-transferring), homodimeric type); ORM38401.1 (2-oxoglutarate dehydrogenase subunit E1); sdhB (Part of four member succinate dehydrogenase enzyme complex that forms ); sdhA (Part of four member succinate dehydrogenase enzyme complex that forms ); ORM38349.1 (Succinate dehydrogenase); ORM38350.1 (Succinate dehydrogenase, cytochrome b556 subunit); gltA (Citrate (Si)-synthase)
Citrate cycle (TCA cycle), and Lipid oxidation: pckA (Phosphoenolpyruvate carboxykinase); sucD (Short-chain dehydrogenase); sucC (succinate--CoA ligase subunit beta); mdh (Malate dehydrogenase); ORM38829.1 (Hypothetical protein); ORM38830.1 (Hypothetical protein); gabD (Phosphate acetyltransferase); fumC (DNA mismatch repair protein MutT); prs (Ribose-phosphate pyrophosphokinase); fadE (Long-chain fatty acid--CoA ligase); ORM38567.1 (3-hydroxyacyl-CoA dehydrogenase); ORM38568.1 (acetyl-CoA acetyltransferase); ORM38595.1 (Dihydrolipoyl dehydrogenase); aceF (Pyruvate dehydrogenase complex dihydrolipoyllysine-residue acetyltrans); A2G94_06800 (Peroxidase); A2G94_07235 (Dihydrolipoamide dehydrogenase); ORM38401.1 (2-oxoglutarate dehydrogenase subunit E1); sdhB (Part of four member succinate dehydrogenase enzyme complex that forms ); sdhA (Part of four member succinate dehydrogenase enzyme complex that forms ); ORM38349.1 (Succinate dehydrogenase); ORM38350.1 (Succinate dehydrogenase, cytochrome b556 subunit); gltA (Citrate (Si)-synthase)
Tricarboxylic acid cycle, and Lipid oxidation: pckA (Phosphoenolpyruvate carboxykinase); sucD (Short-chain dehydrogenase); sucC (succinate--CoA ligase subunit beta); mdh (Malate dehydrogenase); gabD (Phosphate acetyltransferase); fumC (DNA mismatch repair protein MutT); fadE (Long-chain fatty acid--CoA ligase); ORM38567.1 (3-hydroxyacyl-CoA dehydrogenase); ORM38568.1 (acetyl-CoA acetyltransferase); A2G94_06800 (Peroxidase); sdhB (Part of four member succinate dehydrogenase enzyme complex that forms ); sdhA (Part of four member succinate dehydrogenase enzyme complex that forms ); ORM38349.1 (Succinate dehydrogenase); ORM38350.1 (Succinate dehydrogenase, cytochrome b556 subunit); gltA (Citrate (Si)-synthase)
Succinate dehydrogenase activity, and CoA-ligase: sucD (Short-chain dehydrogenase); sucC (succinate--CoA ligase subunit beta); sdhB (Part of four member succinate dehydrogenase enzyme complex that forms ); sdhA (Part of four member succinate dehydrogenase enzyme complex that forms ); ORM38349.1 (Succinate dehydrogenase); ORM38350.1 (Succinate dehydrogenase, cytochrome b556 subunit)
Lipid oxidation, and 2-Oxocarboxylic acid metabolism: fadE (Long-chain fatty acid--CoA ligase); ORM38567.1 (3-hydroxyacyl-CoA dehydrogenase); ORM38568.1 (acetyl-CoA acetyltransferase); A2G94_06800 (Peroxidase); gltA (Citrate (Si)-synthase)
Mixed, incl. Tryptophan metabolism, and Leucine metabolic process: ORM38829.1 (Hypothetical protein); prs (Ribose-phosphate pyrophosphokinase); ORM38595.1 (Dihydrolipoyl dehydrogenase); aceF (Pyruvate dehydrogenase complex dihydrolipoyllysine-residue acetyltrans); A2G94_07235 (Dihydrolipoamide dehydrogenase); ORM38401.1 (2-oxoglutarate dehydrogenase subunit E1)
Glycolysis / Gluconeogenesis, and NADPH regeneration: A2G94_00185 (Glycogen-branching enzyme); glgC (Starch synthase); eno (Phosphopyruvate hydratase); gpmI (2,3-bisphosphoglycerate-independent phosphoglycerate mutase); pgi (Glucose-6-phosphate isomerase); A2G94_02075 (Hypothetical protein); A2G94_02310 (Branched-chain amino acid aminotransferase); ackA (Acetate kinase); A2G94_03050 (Hypothetical protein); ORM39058.1 (Malic enzyme); A2G94_04630 (Aldehyde reductase); rpiA (Hypothetical protein); A2G94_05375 (Sugar transferase); A2G94_05875 (Alpha,alpha-trehalase); ORM38492.1 (Pyruvate kinase); pgk (Phosphoglycerate kinase); ORM38494.1 (Type I glyceraldehyde-3-phosphate dehydrogenase); ORM38495.1 (Transketolase); gloB (Hydroxyacylglutathione hydrolase); tpiA (Triose-phosphate isomerase); aceE (Pyruvate dehydrogenase (acetyl-transferring), homodimeric type)
Glycolysis, and NADPH regeneration: A2G94_00185 (Glycogen-branching enzyme); glgC (Starch synthase); eno (Phosphopyruvate hydratase); gpmI (2,3-bisphosphoglycerate-independent phosphoglycerate mutase); pgi (Glucose-6-phosphate isomerase); rpiA (Hypothetical protein); A2G94_05375 (Sugar transferase); A2G94_05875 (Alpha,alpha-trehalase); ORM38492.1 (Pyruvate kinase); pgk (Phosphoglycerate kinase); ORM38494.1 (Type I glyceraldehyde-3-phosphate dehydrogenase); ORM38495.1 (Transketolase); tpiA (Triose-phosphate isomerase)
Glycolysis: eno (Phosphopyruvate hydratase); pgi (Glucose-6-phosphate isomerase); A2G94_05875 (Alpha,alpha-trehalase); ORM38492.1 (Pyruvate kinase); pgk (Phosphoglycerate kinase); ORM38494.1 (Type I glyceraldehyde-3-phosphate dehydrogenase); tpiA (Triose-phosphate isomerase)
Lactate metabolic process, and Malate dehydrogenase activity: A2G94_02310 (Branched-chain amino acid aminotransferase); A2G94_03050 (Hypothetical protein); ORM39058.1 (Malic enzyme); A2G94_04630 (Aldehyde reductase); aceE (Pyruvate dehydrogenase (acetyl-transferring), homodimeric type)
Glycine, serine and threonine metabolism, and Arginine biosynthesis: gcvT (Lysine decarboxylase LdcC); gcvH (Glycine cleavage system protein H); gcvPA (Glycine dehydrogenase); ORM39103.1 (Glycine dehydrogenase (aminomethyl-transferring)); A2G94_00970 (Peptide transporter); ORM39207.1 (L-serine ammonia-lyase); ORM39235.1 (Bifunctional proline dehydrogenase/L-glutamate gamma-semialdehyde dehy); serC (Phosphoserine transaminase); A2G94_02800 (Glutaminase); ORM38988.1 (Sodium:proline symporter); ORM39071.1 (Hypothetical protein); A2G94_04375 (NADPH quinone reductase MdaB); A2G94_05045 (Hypothetical protein); gcvH-2 (Hypothetical protein); ORM38765.1 (D-3-phosphoglycerate dehydrogenase); A2G94_05765 (Choloylglycine hydrolase); A2G94_07210 (Hypothetical protein)
Mixed, incl. Glycine catabolic process, and Arginine biosynthesis: gcvT (Lysine decarboxylase LdcC); gcvH (Glycine cleavage system protein H); gcvPA (Glycine dehydrogenase); ORM39103.1 (Glycine dehydrogenase (aminomethyl-transferring)); ORM39235.1 (Bifunctional proline dehydrogenase/L-glutamate gamma-semialdehyde dehy); A2G94_02800 (Glutaminase); ORM38988.1 (Sodium:proline symporter); ORM39071.1 (Hypothetical protein); A2G94_04375 (NADPH quinone reductase MdaB); A2G94_05045 (Hypothetical protein); gcvH-2 (Hypothetical protein); A2G94_07210 (Hypothetical protein)
Glycine catabolic process: gcvT (Lysine decarboxylase LdcC); gcvH (Glycine cleavage system protein H); gcvPA (Glycine dehydrogenase); ORM39103.1 (Glycine dehydrogenase (aminomethyl-transferring)); gcvH-2 (Hypothetical protein)
Ribosome: rpsO (30S ribosomal protein S15); rplU (Glycerate kinase); rpmA (50S ribosomal protein L27); rpsF (Transposase); rpsR (30S ribosomal protein S18); rplI (50S ribosomal protein L9); rpsU-2 (30S ribosomal protein S21); rsfS (4Fe-4S ferredoxin); ORM38810.1 (Energy-dependent translational throttle protein EttA); efp (Elongation factor P); rpmH (Ribonuclease P protein component); rpsT (30S ribosomal protein S20); rpsA (30S ribosomal protein S1); prfB (Peptide chain release factor 2); frr (Ribosome recycling factor); rpsL (30S ribosomal protein S12); fusA (Elongation factor G); rplC (50S ribosomal protein L3); rplD (50S ribosomal protein L4); rplW (50S ribosomal protein L23); rplB (50S ribosomal protein L2); rplV (50S ribosomal protein L22); rpsC (30S ribosomal protein S3); rplP (50S ribosomal protein L16); rplN (50S ribosomal protein L14); rplX (50S ribosomal protein L24); rplE (50S ribosomal protein L5); rpsH (30S ribosomal protein S8); rplF (50S ribosomal protein L6); rplR (50S ribosomal protein L18); rpsE (30S ribosomal protein S5); rpmD (50S ribosomal protein L30); rpmJ (50S ribosomal protein L36); rpsM (30S ribosomal protein S13); rpsK (30S ribosomal protein S11); rpsD (30S ribosomal protein S4); rpmE (50S ribosomal protein L31); rpmG (50S ribosomal protein L33); rpmB (50S ribosomal protein L28); rplY (50S ribosomal protein L25); smpB (SsrA-binding protein); rplT (Hypothetical protein); rpmI (50S ribosomal protein L35); rplM (50S ribosomal protein L13); ORM38786.1 (Hypothetical protein); rplK (50S ribosomal protein L11); rplA (50S ribosomal protein L1); rplJ (50S ribosomal protein L10); rplL (50S ribosomal protein L7/L12); rplS (50S ribosomal protein L19); prfA (Peptide chain release factor 1)
L-serine metabolic process: A2G94_00970 (Peptide transporter); ORM39207.1 (L-serine ammonia-lyase); serC (Phosphoserine transaminase); ORM38765.1 (D-3-phosphoglycerate dehydrogenase); A2G94_05765 (Choloylglycine hydrolase)
Ribosome: rpsO (30S ribosomal protein S15); rplU (Glycerate kinase); rpmA (50S ribosomal protein L27); rpsF (Transposase); rpsR (30S ribosomal protein S18); rpsU-2 (30S ribosomal protein S21); ORM38810.1 (Energy-dependent translational throttle protein EttA); efp (Elongation factor P); rpmH (Ribonuclease P protein component); rpsT (30S ribosomal protein S20); rpsA (30S ribosomal protein S1); prfB (Peptide chain release factor 2); frr (Ribosome recycling factor); rpsL (30S ribosomal protein S12); fusA (Elongation factor G); rplC (50S ribosomal protein L3); rplW (50S ribosomal protein L23); rplB (50S ribosomal protein L2); rplX (50S ribosomal protein L24); rplE (50S ribosomal protein L5); rpsH (30S ribosomal protein S8); rplF (50S ribosomal protein L6); rplR (50S ribosomal protein L18); rpsE (30S ribosomal protein S5); rpmD (50S ribosomal protein L30); rpmJ (50S ribosomal protein L36); rpsM (30S ribosomal protein S13); rpsK (30S ribosomal protein S11); rpsD (30S ribosomal protein S4); rpmE (50S ribosomal protein L31); rpmG (50S ribosomal protein L33); rpmB (50S ribosomal protein L28); rplY (50S ribosomal protein L25); rpmI (50S ribosomal protein L35); rplM (50S ribosomal protein L13); ORM38786.1 (Hypothetical protein); rplK (50S ribosomal protein L11); rplA (50S ribosomal protein L1); rplJ (50S ribosomal protein L10); rplL (50S ribosomal protein L7/L12); rplS (50S ribosomal protein L19)
Fatty acid biosynthetic process, and Glycerophospholipid metabolism: ORM39134.1 (acetyl-CoA carboxylase biotin carboxyl carrier protein subunit); ORM39151.1 (AMP-binding protein); ORM39169.1 (Glycerophosphodiester phosphodiesterase); plsY (Metal ABC transporter substrate-binding protein); ORM38803.1 (Acetyltransferase); ORM38804.1 (Acetyltransferase); accD (acetyl-CoA carboxylase subunit beta); gpsA (Glycerol-3-phosphate dehydrogenase); ORM39041.1 (Phosphatase); ORM38638.1 (AMP-binding protein); ORM38641.1 (Esterase); A2G94_05410 (Arylsulfatase); A2G94_05625 (16S rRNA methyltransferase); rpmF (50S ribosomal protein L32); fabH (3-oxoacyl-ACP synthase); ORM38498.1 (Malonyl CoA-acyl carrier protein transacylase); fabG (beta-ketoacyl-ACP reductase); acpP (Acyl carrier protein); ORM38501.1 (Beta-ketoacyl-[acyl-carrier-protein] synthase II); fabZ (beta-hydroxyacyl-ACP dehydratase); ORM38426.1 (MFS sugar transporter); glpK (Glycerol kinase); ORM38428.1 (Glycerol-3-phosphate dehydrogenase); accA (DNA mismatch repair protein MutS); A2G94_07715 (Glutamate decarboxylase); A2G94_07775 (Hypothetical protein)
Fatty acid biosynthesis, and AMP-binding enzyme: ORM39134.1 (acetyl-CoA carboxylase biotin carboxyl carrier protein subunit); ORM39151.1 (AMP-binding protein); accD (acetyl-CoA carboxylase subunit beta); ORM39041.1 (Phosphatase); ORM38638.1 (AMP-binding protein); ORM38641.1 (Esterase); A2G94_05410 (Arylsulfatase); A2G94_05625 (16S rRNA methyltransferase); fabH (3-oxoacyl-ACP synthase); ORM38498.1 (Malonyl CoA-acyl carrier protein transacylase); fabG (beta-ketoacyl-ACP reductase); acpP (Acyl carrier protein); ORM38501.1 (Beta-ketoacyl-[acyl-carrier-protein] synthase II); fabZ (beta-hydroxyacyl-ACP dehydratase); accA (DNA mismatch repair protein MutS); A2G94_07715 (Glutamate decarboxylase); A2G94_07775 (Hypothetical protein)
Structural constituent of ribosome: rplU (Glycerate kinase); rpmA (50S ribosomal protein L27); ORM38810.1 (Energy-dependent translational throttle protein EttA); rpsT (30S ribosomal protein S20); prfB (Peptide chain release factor 2); frr (Ribosome recycling factor); fusA (Elongation factor G); rplB (50S ribosomal protein L2); rplX (50S ribosomal protein L24); rplE (50S ribosomal protein L5); rpsH (30S ribosomal protein S8); rpsE (30S ribosomal protein S5); rpmD (50S ribosomal protein L30); rpmJ (50S ribosomal protein L36); rpsK (30S ribosomal protein S11); rpmG (50S ribosomal protein L33); rpmB (50S ribosomal protein L28); rplM (50S ribosomal protein L13); rplK (50S ribosomal protein L11); rplA (50S ribosomal protein L1); rplL (50S ribosomal protein L7/L12); rplS (50S ribosomal protein L19)
Fatty acid biosynthesis: ORM39134.1 (acetyl-CoA carboxylase biotin carboxyl carrier protein subunit); accD (acetyl-CoA carboxylase subunit beta); ORM38641.1 (Esterase); A2G94_05410 (Arylsulfatase); fabH (3-oxoacyl-ACP synthase); ORM38498.1 (Malonyl CoA-acyl carrier protein transacylase); fabG (beta-ketoacyl-ACP reductase); acpP (Acyl carrier protein); ORM38501.1 (Beta-ketoacyl-[acyl-carrier-protein] synthase II); fabZ (beta-hydroxyacyl-ACP dehydratase); accA (DNA mismatch repair protein MutS)
Fatty acid synthase activity: fabH (3-oxoacyl-ACP synthase); ORM38498.1 (Malonyl CoA-acyl carrier protein transacylase); fabG (beta-ketoacyl-ACP reductase); acpP (Acyl carrier protein); ORM38501.1 (Beta-ketoacyl-[acyl-carrier-protein] synthase II); fabZ (beta-hydroxyacyl-ACP dehydratase)
Structural constituent of ribosome, and Translational termination: prfB (Peptide chain release factor 2); frr (Ribosome recycling factor); fusA (Elongation factor G); rplB (50S ribosomal protein L2); rplX (50S ribosomal protein L24); rpsH (30S ribosomal protein S8); rpsK (30S ribosomal protein S11); rpmG (50S ribosomal protein L33); rpmB (50S ribosomal protein L28); rplM (50S ribosomal protein L13); rplK (50S ribosomal protein L11); rplL (50S ribosomal protein L7/L12); rplS (50S ribosomal protein L19)
Mixed, incl. Elongation factor G C-terminus, and Large ribosomal subunit rRNA binding: frr (Ribosome recycling factor); fusA (Elongation factor G); rpsH (30S ribosomal protein S8); rpmB (50S ribosomal protein L28); rplM (50S ribosomal protein L13); rplK (50S ribosomal protein L11); rplS (50S ribosomal protein L19)
AMP-binding enzyme: ORM39151.1 (AMP-binding protein); ORM39041.1 (Phosphatase); ORM38638.1 (AMP-binding protein); A2G94_05625 (16S rRNA methyltransferase); A2G94_07775 (Hypothetical protein)
Phosphatidic acid metabolic process, and Phospholipid metabolism: plsY (Metal ABC transporter substrate-binding protein); ORM38803.1 (Acetyltransferase); ORM38804.1 (Acetyltransferase); gpsA (Glycerol-3-phosphate dehydrogenase); rpmF (50S ribosomal protein L32)
Oxidative phosphorylation: A2G94_00835 (Hypothetical protein); ORM39179.1 (Peptidase M16); ORM39180.1 (Peptidase M16); ORM39212.1 (Ferredoxin); ppa (Inorganic pyrophosphatase); A2G94_02945 (MFS transporter); ORM38918.1 (Cytochrome ubiquinol oxidase subunit I); ORM38919.1 (Cytochrome o ubiquinol oxidase subunit III); ORM38920.1 (Cytochrome o ubiquinol oxidase subunit IV); cyoE (Protoheme IX farnesyltransferase); ORM38478.1 (Hypothetical protein); atpC (Chitinase); atpD (F0F1 ATP synthase subunit beta); atpG (F0F1 ATP synthase subunit gamma); atpA (F0F1 ATP synthase subunit alpha); atpH (F0F1 ATP synthase subunit delta); atpF (F0F1 ATP synthase subunit B); atpE (ATP F0F1 synthase subunit C); atpB (F0F1 ATP synthase subunit A); ORM38362.1 (Hypothetical protein); nuoN (NADH-quinone oxidoreductase subunit N); ORM38376.1 (NADH:ubiquinone oxidoreductase subunit M); ORM38377.1 (NADH-quinone oxidoreductase subunit L); nuoK (NADH-quinone oxidoreductase subunit K); ORM38379.1 (NADH dehydrogenase); nuoI (NADH-quinone oxidoreductase subunit I); nuoH (NADH:ubiquinone oxidoreductase subunit H); ORM38382.1 (NADH-quinone oxidoreductase subunit G); ORM38383.1 (NADH-quinone oxidoreductase subunit F); ORM38384.1 (NADH dehydrogenase); nuoD (NADH dehydrogenase); nuoC (NADH-quinone oxidoreductase subunit C); nuoB (NADH dehydrogenase); nuoA (NADH-quinone oxidoreductase subunit A)
Oxidoreduction-driven active transmembrane transporter activity, and Quinone: A2G94_00835 (Hypothetical protein); ORM39179.1 (Peptidase M16); ORM39180.1 (Peptidase M16); ORM39212.1 (Ferredoxin); A2G94_02945 (MFS transporter); ORM38918.1 (Cytochrome ubiquinol oxidase subunit I); ORM38919.1 (Cytochrome o ubiquinol oxidase subunit III); ORM38920.1 (Cytochrome o ubiquinol oxidase subunit IV); cyoE (Protoheme IX farnesyltransferase); ORM38478.1 (Hypothetical protein); nuoN (NADH-quinone oxidoreductase subunit N); ORM38376.1 (NADH:ubiquinone oxidoreductase subunit M); ORM38377.1 (NADH-quinone oxidoreductase subunit L); nuoK (NADH-quinone oxidoreductase subunit K); ORM38379.1 (NADH dehydrogenase); nuoI (NADH-quinone oxidoreductase subunit I); nuoH (NADH:ubiquinone oxidoreductase subunit H); ORM38382.1 (NADH-quinone oxidoreductase subunit G); ORM38383.1 (NADH-quinone oxidoreductase subunit F); ORM38384.1 (NADH dehydrogenase); nuoD (NADH dehydrogenase); nuoC (NADH-quinone oxidoreductase subunit C); nuoB (NADH dehydrogenase); nuoA (NADH-quinone oxidoreductase subunit A)
